AMP biosynthesis via de novo pathway in Leptospira bandrabouensis

Class: Purine metabolism. Proteins placed by automatic annotation (unreviewed entries).

Sub-pathway: AMP from IMP
Step 1 of 2: adenylosuccinate synthase (EC 6.3.4.4). Genes: purA (EHR08_13090, A0A6H3NPX4)
  IMP + L-aspartate + GTP = N(6)-(1,2-dicarboxyethyl)-AMP + GDP + phosphate + 2 H(+) [RHEA:15753]
Step 2 of 2: adenylosuccinate lyase (EC 4.3.2.2). Genes: EHR08_04110 (A0A6H3NXP0)
  (2S)-2-[5-amino-1-(5-phospho-beta-D-ribosyl)imidazole-4-carboxamido]succinate = 5-amino-1-(5-phospho-beta-D-ribosyl)imidazole-4-carboxamide + fumarate [RHEA:23920]
  N(6)-(1,2-dicarboxyethyl)-AMP = fumarate + AMP [RHEA:16853]
